AMP biosynthesis via salvage pathway in Phycomyces blakesleeanus NRRL 1555(-)

Class: Purine metabolism. Proteins placed by automatic annotation (unreviewed entries).

Sub-pathway: AMP from adenine
Step 1 of 1: adenine phosphoribosyltransferase (EC 2.4.2.7). Genes: PHYBLDRAFT_123279 (A0A162UFN6)
  AMP + diphosphate = 5-phospho-alpha-D-ribose 1-diphosphate + adenine [RHEA:16609]

Sub-pathway: AMP from adenosine
Step 1 of 1: adenosine kinase (EC 2.7.1.20). Genes: PHYBLDRAFT_177572 (A0A167MLR5)
  adenosine + ATP = AMP + ADP + H(+) [RHEA:20824]
